EMBL GEMs Haloactinobacterium album DSM 21368: Transport
Organism: Haloactinobacterium album DSM 21368
75 reactions and 109 genes.
The model file names no subsystems; reactions are grouped by the subsystem or pathway that their identifiers have in BiGG, VMH, KEGG or MetaCyc, so a group may be only a fragment of its pathway.

reaction | equation | compartment | EC | gene rule | PMID
2 Phosphoglycolate transport inout via proton symport | H+ [extracellular space] + 2-Phosphoglycolate [extracellular space] ⇌ 2-Phosphoglycolate [cytosol] + H+ [cytosol] | several | - | - | -
L arabinitol transport via passive diffusion | L Arabinitol [extracellular space] ⇌ L Arabinitol [cytosol] | several | - | - | -
N-Acetyl-D-glucosamine transport via PEP:Pyr PTS | Phosphoenolpyruvate [cytosol] + N-Acetyl-D-glucosamine [extracellular space] → N-Acetyl-D-glucosamine 6-phosphate [cytosol] + Pyruvate [cytosol] | several | - | WP_089771720.1 or (WP_089771719.1 and WP_089771720.1 and WP_089773858.1) | -
ACYSBMNt | Acetyl-cystine-bimane [cytosol] ⇌ Acetyl-cystine-bimane [extracellular space] | several | - | - | -
L-arabinose transport via ABC system | ATP [cytosol] + H2O [cytosol] + L-Arabinose [extracellular space] → ADP [cytosol] + L-Arabinose [cytosol] + H+ [cytosol] + Phosphate [cytosol] | several | 3.6.3.17 | WP_089771693.1 or (WP_089771592.1 and WP_089774218.1 and WP_089774219.1) | -
Arbutin transport via PEPPyr PTS | Phosphoenolpyruvate [cytosol] + Arbutin [extracellular space] → Arbutin 6-phosphate [cytosol] + Pyruvate [cytosol] | several | - | - | -
L asparagine reversible transport via proton symport | L-Asparagine [extracellular space] + H+ [extracellular space] ⇌ L-Asparagine [cytosol] + H+ [cytosol] | several | - | - | -
BMNt | Bimane [cytosol] ⇌ Bimane [extracellular space] | several | - | - | -
Cadminum transport out via antiport | Cadmium [cytosol] + H+ [extracellular space] + Potassium [extracellular space] → H+ [cytosol] + Potassium [cytosol] + Cadmium [extracellular space] | several | - | - | -
Cellobiose transport via PEP:Pyr PTS | Phosphoenolpyruvate [cytosol] + Cellobiose [extracellular space] → Pyruvate [periplasm] + 6pgg c [cytosol] | several | - | - | -
Choline transport via ABC system | ATP [cytosol] + H2O [cytosol] + Choline [extracellular space] → ADP [cytosol] + Choline [cytosol] + H+ [cytosol] + Phosphate [cytosol] | several | - | WP_089771793.1 and WP_089771794.1 and WP_089771795.1 and WP_089772959.1 | -
Citrate transport in via Ni complex | Citrate [extracellular space] + H+ [extracellular space] + Nickel [extracellular space] → Citrate [cytosol] + H+ [cytosol] + Nickel [cytosol] | several | - | - | -
Citrate transport in via Co complex | Citrate [extracellular space] + Co2+ [extracellular space] + H+ [extracellular space] → Citrate [cytosol] + Co2+ [cytosol] + H+ [cytosol] | several | - | - | -
Cytosine transport in via proton symport | Cytosine [extracellular space] + H+ [extracellular space] → Cytosine [cytosol] + H+ [cytosol] | several | - | WP_089773215.1 | -
D-alanine transport via proton symport | D-Alanine [extracellular space] + H+ [extracellular space] ⇌ D-Alanine [cytosol] + H+ [cytosol] | several | - | WP_089773673.1 | -
Iron (II) transport via ABC system | ATP [cytosol] + H2O [cytosol] + Fe2+ [extracellular space] → ADP [cytosol] + Fe2+ [cytosol] + H+ [cytosol] + Phosphate [cytosol] | several | - | WP_089772972.1 or (WP_089773204.1 and WP_089775655.1) | -
Iron (III) transport via ABC system | ATP [cytosol] + H2O [cytosol] + Fe3+ [extracellular space] → ADP [cytosol] + Fe3+ [cytosol] + H+ [cytosol] + Phosphate [cytosol] | several | 3.6.3.30 | WP_089773204.1 and WP_089775655.1 | -
Iron  III  dicitrate transport via ABC system | ATP [cytosol] + H2O [cytosol] + 2 Citrate [extracellular space] + Fe3+ [extracellular space] → ADP [cytosol] + 2 Citrate [cytosol] + Fe3+ [cytosol] + H+ [cytosol] + Phosphate [cytosol] | several | - | WP_089773003.1 and WP_089774083.1 and WP_089774085.1 | -
Folate transport via proton simport | H+ [extracellular space] + Folate [extracellular space] ⇌ H+ [cytosol] + Folate [cytosol] | several | - | - | -
D-fructose transport in via proton symport (periplasm) | D-Fructose [periplasm] + H+ [periplasm] → D-Fructose [cytosol] + H+ [cytosol] | several | - | WP_089774837.1 | -
D-galactonate transport via proton symport, reversible | D-Galactonate [extracellular space] + H+ [extracellular space] ⇌ D-Galactonate [cytosol] + H+ [cytosol] | several | - | - | -
D galactose transport in via proton symport | D-Galactose [extracellular space] + H+ [extracellular space] → D-Galactose [cytosol] + H+ [cytosol] | several | - | WP_089771429.1 | -
D-glucose transport via ABC system | ATP [cytosol] + H2O [cytosol] + D-Glucose [extracellular space] → ADP [cytosol] + D-Glucose [cytosol] + H+ [cytosol] + Phosphate [cytosol] | several | 3.6.3.17 | WP_089771641.1 and WP_089774397.1 and WP_089774716.1 | -
D-gluconate transport via proton symport, reversible | D-Gluconate [extracellular space] + H+ [extracellular space] ⇌ D-Gluconate [cytosol] + H+ [cytosol] | several | - | - | -
D-glucose transport via PEP:Pyr PTS | Phosphoenolpyruvate [cytosol] + D-Glucose [extracellular space] → D-Glucose 6-phosphate [cytosol] + Pyruvate [cytosol] | several | - | WP_089771719.1 and WP_089771720.1 and WP_089773858.1 | -
L-glutamine transport via ABC system | ATP [cytosol] + H2O [cytosol] + L-Glutamine [extracellular space] → ADP [cytosol] + L-Glutamine [cytosol] + H+ [cytosol] + Phosphate [cytosol] | several | 3.6.3.21 | (WP_089771655.1 and WP_089771656.1 and WP_089772939.1) or (WP_089771883.1 and WP_089771884.1 and WP_089772939.1 and WP_089772968.1) | -
L-glutamate transport via ABC system | ATP [cytosol] + H2O [cytosol] + L-Glutamate [extracellular space] → ADP [cytosol] + L-Glutamate [cytosol] + H+ [cytosol] + Phosphate [cytosol] | several | 3.6.3.21 | WP_089771482.1 and WP_089772939.1 | -
L glutamate transport via proton symport  reversible | L-Glutamate [extracellular space] + H+ [extracellular space] ⇌ L-Glutamate [cytosol] + H+ [cytosol] | several | - | WP_089774205.1 | -
Glucan transport via ATP transporter | ATP [cytosol] + H2O [cytosol] + Beta-1,3/1,4-glucan (Barley, n=6, Glc beta1->3,4 Glc) [extracellular space] → ADP [cytosol] + H+ [cytosol] + Phosphate [cytosol] + Beta-1,3/1,4-glucan (Barley, n=6, Glc beta1->3,4 Glc) [cytosol] | several | - | - | -
Glucan transport via ATP transporter | ATP [cytosol] + H2O [cytosol] + Beta-1,3/1,4-glucan (Barley, n=4, Glc beta1->3,4 Glc) [extracellular space] → ADP [cytosol] + H+ [cytosol] + Phosphate [cytosol] + Beta-1,3/1,4-glucan (Barley, n=4, Glc beta1->3,4 Glc) [cytosol] | several | - | - | -
Na+/glutamate symport | L-Glutamate [extracellular space] + Sodium [extracellular space] → L-Glutamate [cytosol] + Sodium [cytosol] | several | - | WP_089774205.1 | -
Glycine betaine transport via ABC system | ATP [cytosol] + H2O [cytosol] + Glycine betaine [extracellular space] → ADP [cytosol] + Glycine betaine [cytosol] + H+ [cytosol] + Phosphate [cytosol] | several | - | (WP_089773652.1 and WP_089773653.1 and WP_089775782.1) or (WP_089771793.1 and WP_089771794.1 and WP_089771795.1 and WP_089772959.1) | -
Glycine betaine transport via proton symport, reversible | Glycine betaine [extracellular space] + H+ [extracellular space] ⇌ Glycine betaine [cytosol] + H+ [cytosol] | several | - | WP_089772556.1 or WP_089773228.1 or WP_089774152.1 | -
Sn-Glycerol 3-phosphate transport via ABC system | ATP [cytosol] + H2O [cytosol] + Glycerol 3-phosphate [extracellular space] → ADP [cytosol] + Glycerol 3-phosphate [cytosol] + H+ [cytosol] + Phosphate [cytosol] | several | 3.6.3.20 | (WP_089771494.1 and WP_089774495.1 and WP_089775081.1) or (WP_089771808.1 and WP_089772766.1 and WP_089774517.1 and WP_089775460.1) or (WP_089773613.1 and WP_089773614.1 and WP_089773615.1 and WP_089774397.1) | -
Glycerol transport via uniport (facilitated diffusion) | Glycerol [extracellular space] → Glycerol [cytosol] | several | - | WP_089771258.1 | -
Hexadecanoate transport via proton symport | H+ [periplasm] + Hexadecanoate (n-C16:0) [periplasm] → H+ [cytosol] + Hexadecanoate (n-C16:0) [cytosol] | several | - | WP_089775731.1 | -
Hexanesulfonate transport via ABC system | ATP [cytosol] + H2O [cytosol] + Hexanesulfonate [extracellular space] → ADP [cytosol] + H+ [cytosol] + Phosphate [cytosol] + Hexanesulfonate [cytosol] | several | - | WP_089772316.1 and WP_089772651.1 and WP_089772652.1 | -
Hydroquinone transport inout via proton symport | H+ [extracellular space] + Hydroquinone [extracellular space] ⇌ H+ [cytosol] + Hydroquinone [cytosol] | several | - | - | -
Potassium transport via uniport (facilitated diffusion) | Potassium [extracellular space] → Potassium [cytosol] | several | - | WP_089771875.1 | -
Lactose transport via ABC system (import) | ATP [cytosol] + H2O [cytosol] + Lactose [extracellular space] → ADP [cytosol] + H+ [cytosol] + Lactose [cytosol] + Phosphate [cytosol] | several | - | (WP_089773088.1 and WP_089773817.1 and WP_089774706.1) or (WP_089773913.1 and WP_089773962.1 and WP_089773963.1) | -
Laminoribiose transport via ABC-transporter | ATP [cytosol] + H2O [cytosol] + Laminaribiose [extracellular space] → ADP [cytosol] + H+ [cytosol] + Phosphate [cytosol] + Laminaribiose [cytosol] | several | - | - | -
D malate transport in via proton symport | H+ [extracellular space] + D-Malate [extracellular space] → H+ [cytosol] + D-Malate [cytosol] | several | - | - | -
Malate HNa lactate antiporter | L-Lactate [cytosol] + Sodium [cytosol] + 2 H+ [extracellular space] + L-Malate [extracellular space] → 2 H+ [cytosol] + L-Malate [cytosol] + L-Lactate [extracellular space] + Sodium [extracellular space] | several | - | WP_089773891.1 | -
Maltose transport via ABC system | ATP [cytosol] + H2O [cytosol] + Maltose [extracellular space] → ADP [cytosol] + H+ [cytosol] + Maltose [cytosol] + Phosphate [cytosol] | several | 3.6.3.19 | (WP_089771641.1 and WP_089774397.1 and WP_089774716.1) or (WP_089772541.1 and WP_089773090.1 and WP_089774131.1) or (WP_089773742.1 and WP_089775389.1 and WP_089776090.1) | -
MALTHPabc | ATP [cytosol] + H2O [cytosol] + Maltoheptaose [extracellular space] → ADP [cytosol] + H+ [cytosol] + Maltoheptaose [cytosol] + Phosphate [cytosol] | several | - | WP_089771641.1 and WP_089774397.1 and WP_089774716.1 | -
Maltose transport via PEP:Pyr PTS | Phosphoenolpyruvate [cytosol] + Maltose [extracellular space] → Maltose 6'-phosphate [cytosol] + Pyruvate [cytosol] | several | - | - | -
Mannotetraose transport via ABC transporter | ATP [cytosol] + H2O [cytosol] + Mannotetraose [extracellular space] → ADP [cytosol] + H+ [cytosol] + Phosphate [cytosol] + Mannotetraose [cytosol] | several | - | - | -
L-methionine transport via ABC system | ATP [cytosol] + H2O [cytosol] + L-Methionine [extracellular space] → ADP [cytosol] + H+ [cytosol] + L-Methionine [cytosol] + Phosphate [cytosol] | several | - | WP_089771560.1 and WP_089771561.1 and WP_089771562.1 | -
Magnesium transport in/out via permease (no H+) | Magnesium [extracellular space] → Magnesium [cytosol] | several | - | WP_089771517.1 | -
Manganese transport via ABC system | ATP [cytosol] + H2O [cytosol] + Mn2+ [extracellular space] → ADP [cytosol] + H+ [cytosol] + Mn2+ [cytosol] + Phosphate [cytosol] | several | 3.6.3.35 | (WP_089772154.1 and WP_089773021.1) or (WP_089773647.1 and WP_089773648.1 and WP_089773649.1 and WP_089775780.1) | -
Methanesulfonate transport via ABC system | ATP [cytosol] + H2O [cytosol] + Methanesulfonate [extracellular space] → ADP [cytosol] + H+ [cytosol] + Methanesulfonate [cytosol] + Phosphate [cytosol] | several | - | WP_089772316.1 and WP_089772651.1 and WP_089772652.1 | -
Sodium proton antiporter (H:NA is 2) | Sodium [cytosol] + 2 H+ [extracellular space] → 2 H+ [cytosol] + Sodium [extracellular space] | several | - | WP_089775256.1 | -
Phosphate transport via ABC system | ATP [cytosol] + H2O [cytosol] + Phosphate [extracellular space] → ADP [cytosol] + H+ [cytosol] + 2 Phosphate [cytosol] | several | 3.6.3.27 | WP_089771154.1 | -
Phosphate transport in/out via three Na+ symporter | 3 Sodium [extracellular space] + Phosphate [extracellular space] → 3 Sodium [cytosol] + Phosphate [cytosol] | several | - | WP_089771431.1 | -
L-proline transport via ABC system | ATP [cytosol] + H2O [cytosol] + L-Proline [extracellular space] → ADP [cytosol] + H+ [cytosol] + Phosphate [cytosol] + L-Proline [cytosol] | several | - | (WP_089773652.1 and WP_089773653.1 and WP_089775782.1) or (WP_089771793.1 and WP_089771794.1 and WP_089771795.1 and WP_089772959.1) | -
Raffinose transport in via proton symport | H+ [extracellular space] + Raffinose [extracellular space] → H+ [cytosol] + Raffinose [cytosol] | several | - | - | -
D-ribose transport via ABC system | ATP [cytosol] + H2O [cytosol] + D-Ribose [extracellular space] → ADP [cytosol] + H+ [cytosol] + Phosphate [cytosol] + D-Ribose [cytosol] | several | 3.6.3.17 | (WP_089771641.1 and WP_089774397.1 and WP_089774716.1) or (WP_089771722.1 and WP_089771723.1 and WP_089771730.1 and WP_089775908.1) | -
L-rhamnose transport (ATP-dependent) | ATP [cytosol] + H2O [cytosol] + L-Rhamnose [extracellular space] → ADP [cytosol] + H+ [cytosol] + Phosphate [cytosol] + L-Rhamnose [cytosol] | several | - | WP_089771228.1 and WP_089771246.1 and WP_089773664.1 and WP_089773666.1 and WP_089775789.1 | -
Sulfate transport in via proton symport | H+ [extracellular space] + Sulfate [extracellular space] → H+ [cytosol] + Sulfate [cytosol] | several | - | WP_089775160.1 | -
Spermidine transport via ABC system | ATP [cytosol] + H2O [cytosol] + Spermidine [extracellular space] → ADP [cytosol] + H+ [cytosol] + Phosphate [cytosol] + Spermidine [cytosol] | several | 3.6.3.31 | - | -
Sucrose transport via PEP:Pyr PTS | Phosphoenolpyruvate [cytosol] + Sucrose [extracellular space] → Pyruvate [cytosol] + Sucrose 6-phosphate [cytosol] | several | - | - | -
Sucrose ABC transporter (periplasm) | ATP [cytosol] + H2O [cytosol] + Sucrose [periplasm] → ADP [cytosol] + H+ [cytosol] + Phosphate [cytosol] + Sucrose [cytosol] | several | - | WP_089773573.1 and WP_089773574.1 and WP_089773884.1 and WP_089775748.1 | -
Tartrate/succinate antiporter | Succinate [cytosol] + L-tartrate [extracellular space] ⇌ L-tartrate [cytosol] + Succinate [extracellular space] | several | - | - | -
Taurine transport via ABC system | ATP [cytosol] + H2O [cytosol] + Taurine [extracellular space] → ADP [cytosol] + H+ [cytosol] + Phosphate [cytosol] + Taurine [cytosol] | several | 3.6.3.36 | (WP_089772316.1 and WP_089772651.1 and WP_089772652.1) or (WP_089775234.1 and WP_089775235.1 and WP_089776064.1) | -
L threonine reversible transport via proton symport | H+ [extracellular space] + L-Threonine [extracellular space] ⇌ H+ [cytosol] + L-Threonine [cytosol] | several | - | WP_089773844.1 | -
Trehalose  transport via ABC system | ATP [cytosol] + H2O [cytosol] + Trehalose [extracellular space] → ADP [cytosol] + H+ [cytosol] + Phosphate [cytosol] + Trehalose [cytosol] | several | - | WP_089771641.1 and WP_089774397.1 and WP_089774716.1 | -
Uracil transport in via proton symport | H+ [extracellular space] + Uracil [extracellular space] → H+ [cytosol] + Uracil [cytosol] | several | - | WP_089774293.1 | -
Urate permease | H+ [extracellular space] + Urate [extracellular space] ⇌ H+ [cytosol] + Urate [cytosol] | several | - | - | -
Xylotriose ABC transport | ATP [cytosol] + H2O [cytosol] + Xylotriose [extracellular space] → ADP [cytosol] + H+ [cytosol] + Phosphate [cytosol] + Xylotriose [cytosol] | several | - | - | -
D-xylose transport via ABC system | ATP [cytosol] + H2O [cytosol] + D-Xylose [extracellular space] → ADP [cytosol] + H+ [cytosol] + Phosphate [cytosol] + D-Xylose [cytosol] | several | - | (WP_089771641.1 and WP_089774397.1 and WP_089774716.1) or (WP_089771722.1 and WP_089772854.1 and WP_089772857.1) or (WP_089771225.1 and WP_089771227.1 and WP_089771243.1 and WP_089775789.1) | -
Oligo-xylan ABC transport | ATP [cytosol] + H2O [cytosol] + Xylan (4 backbone units, 1 glcur side chain) [extracellular space] → ADP [cytosol] + H+ [cytosol] + Phosphate [cytosol] + Xylan (4 backbone units, 1 glcur side chain) [cytosol] | several | - | WP_089771225.1 and WP_089771227.1 and WP_089771243.1 and WP_089775789.1 | -
Xylobiose ABC transport | ATP [cytosol] + H2O [cytosol] + Xylobiose [extracellular space] → ADP [cytosol] + H+ [cytosol] + Phosphate [cytosol] + Xylobiose [cytosol] | several | - | - | -
Zinc transport via ABC system | ATP [cytosol] + H2O [cytosol] + Zinc [extracellular space] → ADP [cytosol] + H+ [cytosol] + Phosphate [cytosol] + Zinc [cytosol] | several | 3.6.3.5 | WP_089772154.1 and WP_089773021.1 | -
Copper transport via ABC system | ATP [cytosol] + H2O [cytosol] + Cu2+ [extracellular space] → ADP [cytosol] + Cu2+ [cytosol] + H+ [cytosol] + Phosphate [cytosol] | several | 3.6.3.4 | WP_089772471.1 | -
Copper export via ATPase | ATP [cytosol] + Cu2+ [cytosol] + H2O [cytosol] → ADP [cytosol] + H+ [cytosol] + Phosphate [cytosol] + Cu2+ [extracellular space] | several | 3.6.3.4 | WP_089771603.1 or WP_089772471.1 or WP_089773546.1 or WP_089774159.1 or WP_089774285.1 | -

Genes: WP_089771720.1, WP_089771719.1, WP_089773858.1, WP_089771693.1, WP_089771592.1, WP_089774218.1, WP_089774219.1, WP_089771793.1, WP_089771794.1, WP_089771795.1, WP_089772959.1, WP_089773215.1, WP_089772471.1, WP_089771603.1, WP_089773546.1, WP_089774159.1, WP_089774285.1, WP_089773673.1, WP_089772972.1, WP_089773204.1, WP_089775655.1, WP_089773003.1, WP_089774083.1, WP_089774085.1, WP_089774837.1, WP_089771429.1, WP_089771641.1, WP_089774397.1, WP_089774716.1, WP_089771655.1, WP_089771656.1, WP_089772939.1, WP_089771883.1, WP_089771884.1, WP_089772968.1, WP_089771482.1, WP_089774205.1, WP_089773652.1, WP_089773653.1, WP_089775782.1, WP_089772556.1, WP_089773228.1, WP_089774152.1, WP_089771494.1, WP_089774495.1, WP_089775081.1, WP_089771808.1, WP_089772766.1, WP_089774517.1, WP_089775460.1, WP_089773613.1, WP_089773614.1, WP_089773615.1, WP_089771258.1, WP_089775731.1, WP_089772316.1, WP_089772651.1, WP_089772652.1, WP_089771875.1, WP_089773088.1, WP_089773817.1, WP_089774706.1, WP_089773913.1, WP_089773962.1, WP_089773963.1, WP_089773891.1, WP_089772541.1, WP_089773090.1, WP_089774131.1, WP_089773742.1, WP_089775389.1, WP_089776090.1, WP_089771560.1, WP_089771561.1, WP_089771562.1, WP_089771517.1, WP_089772154.1, WP_089773021.1, WP_089773647.1, WP_089773648.1, WP_089773649.1, WP_089775780.1, WP_089775256.1, WP_089771154.1, WP_089771431.1, WP_089771722.1, WP_089771723.1, WP_089771730.1, WP_089775908.1, WP_089771228.1, WP_089771246.1, WP_089773664.1, WP_089773666.1, WP_089775789.1, WP_089775160.1, WP_089773573.1, WP_089773574.1, WP_089773884.1, WP_089775748.1, WP_089775234.1, WP_089775235.1, WP_089776064.1, WP_089773844.1, WP_089774293.1, WP_089772854.1, WP_089772857.1, WP_089771225.1, WP_089771227.1, WP_089771243.1